4-aminobutanoate degradation in Chauna torquata

Class: Amino-acid degradation. Proteins placed by automatic annotation (unreviewed entries).

Member: succinate-semialdehyde dehydrogenase (NAD(+)) (EC 1.2.1.24); succinate-semialdehyde dehydrogenase [NAD(P)(+)] (EC 1.2.1.16). Genes: Aldh5a1 (CHATOR_R05562, A0A7L0JRJ9)
  succinate semialdehyde + NAD(+) + H2O = succinate + NADH + 2 H(+) [RHEA:13217]
